Coenzyme F0 biosynthesis in Haloprofundus marisrubri

Class: Cofactor biosynthesis. Proteins placed by automatic annotation (unreviewed entries).

Member: 7,8-didemethyl-8-hydroxy-5-deazariboflavin synthase (EC 4.3.1.32). Genes: cofG (AUR64_15155, A0A0W1R6T1)
  5-amino-5-(4-hydroxybenzyl)-6-(D-ribitylimino)-5,6-dihydrouracil + S-adenosyl-L-methionine = 7,8-didemethyl-8-hydroxy-5-deazariboflavin + 5'-deoxyadenosine + L-methionine + NH4(+) + H(+) [RHEA:55204]
